Glycerophospholipid metabolism in Streptococcus pasteurianus ATCC 43144
Subsystem of AGORA2 Streptococcus pasteurianus ATCC 43144, a genome-scale metabolic model of Streptococcus pasteurianus ATCC 43144, version 2.01. It holds 115 reactions and 12 genes.

1. 14-methyl-hexa-decanoyl-ACP[acyl-carrier-protein] transferase, EC 2.3.1.180
   14-methyl-hexa-decanoyl-ACP + CoA <=> acyl carrier protein + fa12coa,Anteiso-C17:0 CoA Anteisoheptadecanoyl-CoA  (cytosol)
   Genes: SGPB_RS01690

2. 2-methylbutanoyl-CoA[acyl-carrier-protein] transferase, EC 2.3.1.180
   2-methylbutanoyl-CoA(4-) + acyl carrier protein <=> 2-methylbutanoyl-ACP,2-methylbutyryl-ACP + CoA  (cytosol)
   Genes: SGPB_RS01690

3. 12-methyl-tetra-decanoyl-ACP[acyl-carrier-protein] transferase, EC 2.3.1.180
   12-methyl-tetra-decanoyl-ACP + CoA <=> acyl carrier protein + fa4coa,Anteiso-C15:0 CoA Anteisopentadecanoyl-CoA  (cytosol)
   Genes: SGPB_RS01690

4. 2-methylpropionyl-CoA[acyl-carrier-protein] transferase, EC 2.3.1.180
   acyl carrier protein + isobutyryl-CoA(4-) <=> 2-methylpropionyl-ACP,isobutyryl-ACP + CoA  (cytosol)
   Genes: SGPB_RS01690

5. 14-methyl-pentadecanoyl-ACP[acyl-carrier-protein] transferase, EC 2.3.1.180
   14-methyl-pentadecanoyl-ACP + CoA <=> acyl carrier protein + fa6coa,Iso-C16:0 CoA Isohexadecanoyl-CoA  (cytosol)
   Genes: SGPB_RS01690

6. 15-methyl-hexa-decanoyl-ACP[acyl-carrier-protein] transferase, EC 2.3.1.180
   15-methyl-hexa-decanoyl-ACP + CoA <=> acyl carrier protein + fa11coa, Iso-C17:0 CoA Isoheptadecanoyl-CoA  (cytosol)
   Genes: SGPB_RS01690

7. 13-methyl-tetra-decanoyl-ACP[acyl-carrier-protein] transferase, EC 2.3.1.180
   13-methyl-tetra-decanoyl-ACP + CoA <=> acyl carrier protein + fa3coa,Iso-C15:0 CoA Isopentadecanoyl-CoA  (cytosol)
   Genes: SGPB_RS01690

8. 12-methyl-tridecanoyl-ACP[acyl-carrier-protein] transferase, EC 2.3.1.180
   12-methyl-tridecanoyl-ACP + CoA <=> acyl carrier protein + fa1coa,Iso-C14:0 CoA Isotetradecanoyl-CoA  (cytosol)
   Genes: SGPB_RS01690

9. 3-methylbutanoyl-CoA[acyl-carrier-protein] transferase, EC 2.3.1.180
   acyl carrier protein + Isovaleryl-CoA <=> 3-methylbutanoyl-ACP,isovaleryl-ACP + CoA  (cytosol)
   Genes: SGPB_RS01690

10. hexadecanoyl-ACP[acyl-carrier-protein] transferase, EC 2.3.1.180
   CoA + Palmitoyl-ACP (n-C16:0ACP) <=> acyl carrier protein + Palmitoyl-CoA (n-C16:0CoA)  (cytosol)
   Genes: SGPB_RS01690

11. stearyl-ACP[acyl-carrier-protein] transferase, EC 2.3.1.180
   CoA + Octadecanoyl-ACP (n-C18:0ACP) <=> acyl carrier protein + Stearoyl-CoA (n-C18:0CoA)  (cytosol)
   Genes: SGPB_RS01690

12. tetradecanoyl-ACP[acyl-carrier-protein] transferase, EC 2.3.1.180
   CoA + Myristoyl-ACP (n-C14:0ACP) <=> acyl carrier protein + Tetradecanoyl-CoA (n-C14:0CoA)  (cytosol)
   Genes: SGPB_RS01690

13. myristoyl-1-acylglycerol-3-phosphate O-acyltransferase, EC 2.3.1.51
   1-tetradecanoyl-sn-glycerol 3-phosphate + Tetradecanoyl-CoA (n-C14:0CoA) => CoA + 1,2-ditetradecanoyl-sn-glycerol 3-phosphate  (cytosol)
   Genes: SGPB_RS02985

14. CDP-diacylglycerol synthetase (n-C14:0), EC 2.7.7.41
   CTP + H+ + 1,2-ditetradecanoyl-sn-glycerol 3-phosphate => CDP-1,2-ditetradecanoylglycerol + Diphosphate  (cytosol)
   Genes: SGPB_RS01140

15. Phosphatidylglycerol synthase (n-C14:0), EC 2.7.8.5
   CDP-1,2-ditetradecanoylglycerol + Glycerol 3-phosphate => CMP + H+ + Phosphatidylglycerophosphate (ditetradecanoyl, n-C14:0)  (cytosol)
   Genes: SGPB_RS10190

16. phosphatidylglycerol phosphate phosphatase (n-C14:0), EC 3.1.3.27
   H2O + Phosphatidylglycerophosphate (ditetradecanoyl, n-C14:0) => Phosphatidylglycerol (ditetradecanoyl, n-C14:0) + phosphate  (cytosol)
   Genes: SGPB_RS09010

17. myristoyl-cardiolipin synthase, EC 2.7.8.-
   2 Phosphatidylglycerol (ditetradecanoyl, n-C14:0) <=> cardiolipin (tetratetradecanoyl, n-C14:0) + Glycerol  (cytosol)
   Genes: SGPB_RS05110

18. palmitoyl-cardiolipin synthase, EC 2.7.8.-
   2 Phosphatidylglycerol (dihexadecanoyl, n-C16:0) <=> cardiolipin (tetrahexadecanoyl, n-C16:0) + Glycerol  (cytosol)
   Genes: SGPB_RS05110

19. stearoyl-cardiolipin synthase, EC 2.7.8.-
   2 Phosphatidylglycerol (dioctadecanoyl, n-C18:0) <=> cardiolipin (tetraoctadecanoyl, n-C18:0) + Glycerol  (cytosol)
   Genes: SGPB_RS05110

20. anteisopentadecanoyl-cardiolipin synthase, EC 2.7.8.-
   2 Phosphatidylglycerol (12-methyl-tetradecanoyl, anteiso-C15) <=> cardiolipin (12-methyl-tetradecanoyl, anteiso-C15) + Glycerol  (cytosol)
   Genes: SGPB_RS05110

21. anteisoheptadecanoyl-cardiolipin synthase, EC 2.7.8.-
   2 Phosphatidylglycerol (14-methyl-hexadecanoyl, anteiso-C17) <=> cardiolipin (14-methyl-hexadecanoyl, anteiso-C17) + Glycerol  (cytosol)
   Genes: SGPB_RS05110

22. isotetradecanoyl-cardiolipin synthase, EC 2.7.8.-
   2 Phosphatidylglycerol (12-methyltridecanoyl, iso-C14) <=> cardiolipin (12-methyl-tridecanoyl, iso-C14) + Glycerol  (cytosol)
   Genes: SGPB_RS05110

23. isopentadecanoyl-cardiolipin synthase, EC 2.7.8.-
   2 Phosphatidylglycerol (13-methyltetradecanoyl, iso-C15) <=> cardiolipin (13-methyl-tetradecanoyl, iso-C15) + Glycerol  (cytosol)
   Genes: SGPB_RS05110

24. isohexadecanoyl-cardiolipin synthase, EC 2.7.8.-
   2 Phosphatidylglycerol (14-methylpentadecanoyl, iso-C16) <=> cardiolipin (14-methyl-pentadecanoyl, iso-C16) + Glycerol  (cytosol)
   Genes: SGPB_RS05110

25. isoheptadecanoyl-cardiolipin synthase, EC 2.7.8.-
   2 Phosphatidylglycerol (15-methyl-hexadecanoyl, iso-C17) <=> cardiolipin (15-methyl-hexadecanoyl, iso-C17) + Glycerol  (cytosol)
   Genes: SGPB_RS05110

26. stearoyl-1-acylglycerol-3-phosphate O-acyltransferase, EC 2.3.1.51
   1-octadecanoyl-sn-glycerol 3-phosphate + Stearoyl-CoA (n-C18:0CoA) => CoA + 1,2-dioctadecanoyl-sn-glycerol 3-phosphate  (cytosol)
   Genes: SGPB_RS02985

27. CDP-diacylglycerol synthetase (n-C18:0), EC 2.7.7.41
   CTP + H+ + 1,2-dioctadecanoyl-sn-glycerol 3-phosphate => CDP-1,2-dioctadecanoylglycerol + Diphosphate  (cytosol)
   Genes: SGPB_RS01140

28. Phosphatidylglycerol synthase (n-C18:0), EC 2.7.8.5
   CDP-1,2-dioctadecanoylglycerol + Glycerol 3-phosphate => CMP + H+ + Phosphatidylglycerophosphate (dioctadecanoyl, n-C18:0)  (cytosol)
   Genes: SGPB_RS10190

29. phosphatidylglycerol phosphate phosphatase (n-C18:0), EC 3.1.3.27
   H2O + Phosphatidylglycerophosphate (dioctadecanoyl, n-C18:0) => Phosphatidylglycerol (dioctadecanoyl, n-C18:0) + phosphate  (cytosol)
   Genes: SGPB_RS09010

30. Phosphatidylserine syntase (n-C18:0), EC 2.7.8.8
   CDP-1,2-dioctadecanoylglycerol + L-serine => CMP + H+ + phosphatidylserine (dioctadecanoyl, n-C18:0)  (cytosol)

31. Phosphatidylserine decarboxylase (n-C18:0), EC 4.1.1.65
   H+ + phosphatidylserine (dioctadecanoyl, n-C18:0) => CO2 + phosphatidylethanolamine (dioctadecanoyl, n-C18:0)  (cytosol)

32. palmitoyl-1-acylglycerol-3-phosphate O-acyltransferase, EC 2.3.1.51
   1-hexadecanoyl-sn-glycerol 3-phosphate + Palmitoyl-CoA (n-C16:0CoA) => CoA + 1,2-dihexadecanoyl-sn-glycerol 3-phosphate  (cytosol)
   Genes: SGPB_RS02985

33. CDP-diacylglycerol synthetase (n-C16:0), EC 2.7.7.41
   CTP + H+ + 1,2-dihexadecanoyl-sn-glycerol 3-phosphate => CDP-1,2-dihexadecanoylglycerol + Diphosphate  (cytosol)
   Genes: SGPB_RS01140

34. Phosphatidylglycerol synthase (n-C16:0), EC 2.7.8.5
   CDP-1,2-dihexadecanoylglycerol + Glycerol 3-phosphate => CMP + H+ + Phosphatidylglycerophosphate (dihexadecanoyl, n-C16:0)  (cytosol)
   Genes: SGPB_RS10190

35. phosphatidylglycerol phosphate phosphatase (n-C16:0), EC 3.1.3.27
   H2O + Phosphatidylglycerophosphate (dihexadecanoyl, n-C16:0) => Phosphatidylglycerol (dihexadecanoyl, n-C16:0) + phosphate  (cytosol)
   Genes: SGPB_RS09010

36. isotetradecanoyl-1-acylglycerol-3-phosphate O-acyltransferase, EC 2.3.1.51
   1-isotetradecanoyl-sn-glycerol 3-phosphate (12-methyl-tridecanoyl, iso-C14) + fa1coa,Iso-C14:0 CoA Isotetradecanoyl-CoA => CoA + H+ + 1,2-diisotetradecanoyl-sn-glycerol 3-phosphate (12-methyl-tridecanoyl, iso-C14)  (cytosol)
   Genes: SGPB_RS02985

37. isotetradecanoyl-phosphatidate cytidylyltransferase, EC 2.7.7.41
   CTP + H+ + 1,2-diisotetradecanoyl-sn-glycerol 3-phosphate (12-methyl-tridecanoyl, iso-C14) => CDP-1,2-diisotetradecanoylglycerol (12-methyl-tridecanoyl, iso-C14) + Diphosphate  (cytosol)
   Genes: SGPB_RS01140

38. isotetradecanoyl-CDPdiacylglycerolsn-glycerol-3-phosphate 3-phosphatidyltransferase, EC 2.7.8.5
   CDP-1,2-diisotetradecanoylglycerol (12-methyl-tridecanoyl, iso-C14) + Glycerol 3-phosphate => CMP + H+ + Phosphatidylglycerophosphate (12-methyltridecanoyl, iso-C14)  (cytosol)
   Genes: SGPB_RS10190

39. isotetradecanoyl-Phosphatidylglycerophosphate phosphohydrolase, EC 3.1.3.27
   H2O + Phosphatidylglycerophosphate (12-methyltridecanoyl, iso-C14) => Phosphatidylglycerol (12-methyltridecanoyl, iso-C14) + phosphate  (cytosol)
   Genes: SGPB_RS09010

40. isotetradecanoyl-glycerol-3-phosphate O-acyltransferase, EC 2.3.1.15
   Glycerol 3-phosphate + H+ + fa1coa,Iso-C14:0 CoA Isotetradecanoyl-CoA => 1-isotetradecanoyl-sn-glycerol 3-phosphate (12-methyl-tridecanoyl, iso-C14) + CoA  (cytosol)
   Genes: SGPB_RS04455 and SGPB_RS00220

41. isopentadecanoyl-1-acylglycerol-3-phosphate O-acyltransferase, EC 2.3.1.51
   1-isopentadecanoyl-sn-glycerol 3-phosphate (13-methyl-tetradecanoyl, iso-C15) + fa3coa,Iso-C15:0 CoA Isopentadecanoyl-CoA => CoA + H+ + 1,2-diisopentadecanoyl-sn-glycerol 3-phosphate (13-methyl-tetradecanoyl, iso-C15)  (cytosol)
   Genes: SGPB_RS02985

42. isopentadecanoyl-phosphatidate cytidylyltransferase, EC 2.7.7.41
   CTP + H+ + 1,2-diisopentadecanoyl-sn-glycerol 3-phosphate (13-methyl-tetradecanoyl, iso-C15) => CDP-1,2-diisopentadecanoylglycerol (13-methyl-tetradecanoyl, iso-C15) + Diphosphate  (cytosol)
   Genes: SGPB_RS01140

43. isopentadecanoyl-CDPdiacylglycerolsn-glycerol-3-phosphate 3-phosphatidyltransferase, EC 2.7.8.5
   CDP-1,2-diisopentadecanoylglycerol (13-methyl-tetradecanoyl, iso-C15) + Glycerol 3-phosphate => CMP + H+ + Phosphatidylglycerophosphate (13-methyltetradecanoyl, iso-C15)  (cytosol)
   Genes: SGPB_RS10190

44. isopentadecanoyl-Phosphatidylglycerophosphate phosphohydrolase, EC 3.1.3.27
   H2O + Phosphatidylglycerophosphate (13-methyltetradecanoyl, iso-C15) => Phosphatidylglycerol (13-methyltetradecanoyl, iso-C15) + phosphate  (cytosol)
   Genes: SGPB_RS09010

45. isopentadecanoyl-glycerol-3-phosphate O-acyltransferase, EC 2.3.1.15
   Glycerol 3-phosphate + H+ + fa3coa,Iso-C15:0 CoA Isopentadecanoyl-CoA => 1-isopentadecanoyl-sn-glycerol 3-phosphate (13-methyl-tetradecanoyl, iso-C15) + CoA  (cytosol)
   Genes: SGPB_RS00220 and SGPB_RS04455

46. isoheptadecanoyl-1-acylglycerol-3-phosphate O-acyltransferase, EC 2.3.1.51
   1-isoheptadecanoyl-sn-glycerol 3-phosphate (15-methyl-hexadecanoyl, iso-C17) + fa11coa, Iso-C17:0 CoA Isoheptadecanoyl-CoA => CoA + 1,2-diisoheptadecanoyl-sn-glycerol 3-phosphate (15-methyl-hexadecanoyl, iso-C17)  (cytosol)
   Genes: SGPB_RS02985

47. isoheptadecanoyl-phosphatidate cytidylyltransferase, EC 2.7.7.41
   CTP + H+ + 1,2-diisoheptadecanoyl-sn-glycerol 3-phosphate (15-methyl-hexadecanoyl, iso-C17) => CDP-1,2-diisoheptadecanoylglycerol (15-methyl-hexadecanoyl, iso-C17) + Diphosphate  (cytosol)
   Genes: SGPB_RS01140

48. isoheptadecanoyl-CDPdiacylglycerolsn-glycerol-3-phosphate 3-phosphatidyltransferase, EC 2.7.8.5
   CDP-1,2-diisoheptadecanoylglycerol (15-methyl-hexadecanoyl, iso-C17) + Glycerol 3-phosphate => CMP + H+ + Phosphatidylglycerophosphate (15-methyl-hexadecanoyl, iso-C17)  (cytosol)
   Genes: SGPB_RS10190

49. isoheptadecanoyl-Phosphatidylglycerophosphate phosphohydrolase, EC 3.1.3.27
   H2O + Phosphatidylglycerophosphate (15-methyl-hexadecanoyl, iso-C17) => Phosphatidylglycerol (15-methyl-hexadecanoyl, iso-C17) + phosphate  (cytosol)
   Genes: SGPB_RS09010

50. isoheptadecanoyl-CDPdiacylglycerol-serine O-phosphatidyltransferase, EC 2.7.8.8
   CDP-1,2-diisoheptadecanoylglycerol (15-methyl-hexadecanoyl, iso-C17) + L-serine => CMP + H+ + Phosphatidylserine (15-methyl-hexadecanoyl, iso-C17)  (cytosol)

51. isoheptadecanoyl-phosphatidylserine decarboxylase, EC 4.1.1.65
   H+ + Phosphatidylserine (15-methyl-hexadecanoyl, iso-C17) => CO2 + Phosphatidylethanolamine (15-methyl-hexadecanoyl, iso-C17)  (cytosol)

52. isoheptadecanoyl-glycerol-3-phosphate O-acyltransferase, EC 2.3.1.15
   Glycerol 3-phosphate + fa11coa, Iso-C17:0 CoA Isoheptadecanoyl-CoA => 1-isoheptadecanoyl-sn-glycerol 3-phosphate (15-methyl-hexadecanoyl, iso-C17) + CoA  (cytosol)
   Genes: SGPB_RS04455 and SGPB_RS00220

53. isohexadecanoyl-1-acylglycerol-3-phosphate O-acyltransferase, EC 2.3.1.51
   1-isohexadecanoyl-sn-glycerol 3-phosphate (14-methyl-pentadecanoyl, iso-C16) + fa6coa,Iso-C16:0 CoA Isohexadecanoyl-CoA => CoA + H+ + 1,2-diisohexadecanoyl-sn-glycerol 3-phosphate (14-methyl-pentadecanoyl, iso-C16)  (cytosol)
   Genes: SGPB_RS02985

54. isohexadecanoyl-phosphatidate cytidylyltransferase, EC 2.7.7.41
   CTP + H+ + 1,2-diisohexadecanoyl-sn-glycerol 3-phosphate (14-methyl-pentadecanoyl, iso-C16) => CDP-1,2-diisohexadecanoylglycerol (14-methyl-pentadecanoyl, iso-C16) + Diphosphate  (cytosol)
   Genes: SGPB_RS01140

55. isohexadecanoyl-CDPdiacylglycerolsn-glycerol-3-phosphate 3-phosphatidyltransferase, EC 2.7.8.5
   CDP-1,2-diisohexadecanoylglycerol (14-methyl-pentadecanoyl, iso-C16) + Glycerol 3-phosphate => CMP + H+ + Phosphatidylglycerophosphate (14-methylpentadecanoyl, iso-C16)  (cytosol)
   Genes: SGPB_RS10190

56. isohexadecanoyl-Phosphatidylglycerophosphate phosphohydrolase, EC 3.1.3.27
   H2O + Phosphatidylglycerophosphate (14-methylpentadecanoyl, iso-C16) => Phosphatidylglycerol (14-methylpentadecanoyl, iso-C16) + phosphate  (cytosol)
   Genes: SGPB_RS09010

57. isohexadecanoyl-glycerol-3-phosphate O-acyltransferase, EC 2.3.1.15
   Glycerol 3-phosphate + H+ + fa6coa,Iso-C16:0 CoA Isohexadecanoyl-CoA => 1-isohexadecanoyl-sn-glycerol 3-phosphate (14-methyl-pentadecanoyl, iso-C16) + CoA  (cytosol)
   Genes: SGPB_RS00220 and SGPB_RS04455

58. anteisopentadecanoyl-1-acylglycerol-3-phosphate O-acyltransferase, EC 2.3.1.51
   1-anteisopentadecanoyl-sn-glycerol 3-phosphate (12-methyl-tetradecanoyl, anteiso-C15) + fa4coa,Anteiso-C15:0 CoA Anteisopentadecanoyl-CoA => CoA + H+ + 1,2-dianteisopentadecanoyl-sn-glycerol 3-phosphate (12-methyl-tetradecanoyl, anteiso-C15)  (cytosol)
   Genes: SGPB_RS02985

59. anteisopentadecanoyl-phosphatidate cytidylyltransferase, EC 2.7.7.41
   CTP + H+ + 1,2-dianteisopentadecanoyl-sn-glycerol 3-phosphate (12-methyl-tetradecanoyl, anteiso-C15) => CDP-1,2-dianteisopentadecanoylglycerol (12-methyl-tetradecanoyl, anteiso-C15) + Diphosphate  (cytosol)
   Genes: SGPB_RS01140

60. anteisopentadecanoyl-CDPdiacylglycerolsn-glycerol-3-phosphate 3-phosphatidyltransferase, EC 2.7.8.5
   CDP-1,2-dianteisopentadecanoylglycerol (12-methyl-tetradecanoyl, anteiso-C15) + Glycerol 3-phosphate => CMP + H+ + Phosphatidylglycerophosphate (12-methyl-tetradecanoyl, anteiso-C15)  (cytosol)
   Genes: SGPB_RS10190

61. anteisopentadecanoyl-Phosphatidylglycerophosphate phosphohydrolase, EC 3.1.3.27
   H2O + Phosphatidylglycerophosphate (12-methyl-tetradecanoyl, anteiso-C15) => Phosphatidylglycerol (12-methyl-tetradecanoyl, anteiso-C15) + phosphate  (cytosol)
   Genes: SGPB_RS09010

62. anteisopentadecanoyl-glycerol-3-phosphate O-acyltransferase, EC 2.3.1.15
   fa4coa,Anteiso-C15:0 CoA Anteisopentadecanoyl-CoA + Glycerol 3-phosphate + H+ => 1-anteisopentadecanoyl-sn-glycerol 3-phosphate (12-methyl-tetradecanoyl, anteiso-C15) + CoA  (cytosol)
   Genes: SGPB_RS04455 and SGPB_RS00220

63. anteisoheptadecanoyl-1-acylglycerol-3-phosphate O-acyltransferase, EC 2.3.1.51
   1-anteisoheptadecanoyl-sn-glycerol 3-phosphate (14-methyl-hexadecanoyl, anteiso-C17) + fa12coa,Anteiso-C17:0 CoA Anteisoheptadecanoyl-CoA => CoA + 1,2-dianteisoheptadecanoyl-sn-glycerol 3-phosphate (14-methyl-hexadecanoyl, anteiso-C17)  (cytosol)
   Genes: SGPB_RS02985

64. anteisoheptadecanoyl-phosphatidate cytidylyltransferase, EC 2.7.7.41
   CTP + H+ + 1,2-dianteisoheptadecanoyl-sn-glycerol 3-phosphate (14-methyl-hexadecanoyl, anteiso-C17) => CDP-1,2-dianteisoheptadecanoylglycerol (14-methyl-hexadecanoyl, anteiso-C17) + Diphosphate  (cytosol)
   Genes: SGPB_RS01140

65. anteisoheptadecanoyl-CDPdiacylglycerolsn-glycerol-3-phosphate 3-phosphatidyltransferase, EC 2.7.8.5
   CDP-1,2-dianteisoheptadecanoylglycerol (14-methyl-hexadecanoyl, anteiso-C17) + Glycerol 3-phosphate => CMP + H+ + Phosphatidylglycerophosphate (14-methyl-hexadecanoyl, anteiso-C17)  (cytosol)
   Genes: SGPB_RS10190

66. anteisoheptadecanoyl-Phosphatidylglycerophosphate phosphohydrolase, EC 3.1.3.27
   H2O + Phosphatidylglycerophosphate (14-methyl-hexadecanoyl, anteiso-C17) => Phosphatidylglycerol (14-methyl-hexadecanoyl, anteiso-C17) + phosphate  (cytosol)
   Genes: SGPB_RS09010

67. anteisoheptadecanoyl-CDPdiacylglycerol-serine O-phosphatidyltransferase, EC 2.7.8.8
   CDP-1,2-dianteisoheptadecanoylglycerol (14-methyl-hexadecanoyl, anteiso-C17) + L-serine => CMP + H+ + Phosphatidylserine (14-methyl-hexadecanoyl, anteiso-C17)  (cytosol)

68. anteisoheptadecanoyl-phosphatidylserine decarboxylase, EC 4.1.1.65
   H+ + Phosphatidylserine (14-methyl-hexadecanoyl, anteiso-C17) => CO2 + Phosphatidylethanolamine (14-methyl-hexadecanoyl, anteiso-C17)  (cytosol)

69. anteisoheptadecanoyl-glycerol-3-phosphate O-acyltransferase, EC 2.3.1.15
   fa12coa,Anteiso-C17:0 CoA Anteisoheptadecanoyl-CoA + Glycerol 3-phosphate => 1-anteisoheptadecanoyl-sn-glycerol 3-phosphate (14-methyl-hexadecanoyl, anteiso-C17) + CoA  (cytosol)
   Genes: SGPB_RS00220 and SGPB_RS04455

70. apolipoprotein N acyl transferase, EC 2.3.1.-
   Acetyl-CoA + H2O + 2,3,4,5-Tetrahydrodipicolinate <=> N Acetyl L 2 amino 6 oxopimelate + CoA  (cytosol)
   Genes: SGPB_RS09615

71. diacylglycerol kinase (n-C12:0), EC 2.7.1.107
   1,2-Diacyl-sn-glycerol (didodecanoyl, n-C12:0) + ATP => ADP + H+ + 1,2-didodecanoyl-sn-glycerol 3-phosphate  (cytosol)
   Genes: SGPB_RS07715

72. CDP-diacylglycerol synthetase (n-C12:0), EC 2.7.7.41
   CTP + H+ + 1,2-didodecanoyl-sn-glycerol 3-phosphate => CDP-1,2-didodecanoylglycerol + Diphosphate  (cytosol)
   Genes: SGPB_RS01140

73. Phosphatidylglycerol synthase (n-C12:0), EC 2.7.8.5
   CDP-1,2-didodecanoylglycerol + Glycerol 3-phosphate => CMP + H+ + Phosphatidylglycerophosphate (didodecanoyl, n-C12:0)  (cytosol)
   Genes: SGPB_RS10190

74. phosphatidylglycerol phosphate phosphatase (n-C14:0), EC 3.1.3.27
   H2O + Phosphatidylglycerophosphate (didodecanoyl, n-C12:0) => Phosphatidylglycerol (didodecanoyl, n-C12:0) + phosphate  (cytosol)
   Genes: SGPB_RS09010

75. diacylglycerol kinase (n-C14:0), EC 2.7.1.107
   1,2-Diacyl-sn-glycerol (ditetradecanoyl, n-C14:0) + ATP => ADP + H+ + 1,2-ditetradecanoyl-sn-glycerol 3-phosphate  (cytosol)
   Genes: SGPB_RS07715

76. diacylglycerol kinase (n-C14:1), EC 2.7.1.107
   1,2-Diacyl-sn-glycerol (ditetradec-7-enoyl, n-C14:1) + ATP => ADP + H+ + 1,2-ditetradec-7-enoyl-sn-glycerol 3-phosphate  (cytosol)
   Genes: SGPB_RS07715

77. CDP-diacylglycerol synthetase (n-C14:1), EC 2.7.7.41
   CTP + H+ + 1,2-ditetradec-7-enoyl-sn-glycerol 3-phosphate => CDP-1,2-ditetradec-7-enoylglycerol + Diphosphate  (cytosol)
   Genes: SGPB_RS01140

78. Phosphatidylglycerol synthase (n-C14:1), EC 2.7.8.5
   CDP-1,2-ditetradec-7-enoylglycerol + Glycerol 3-phosphate => CMP + H+ + Phosphatidylglycerophosphate (ditetradec-7-enoyl, n-C14:1)  (cytosol)
   Genes: SGPB_RS10190

79. phosphatidylglycerol phosphate phosphatase (n-C14:1), EC 3.1.3.27
   H2O + Phosphatidylglycerophosphate (ditetradec-7-enoyl, n-C14:1) => Phosphatidylglycerol (ditetradec-7-enoyl, n-C14:1) + phosphate  (cytosol)
   Genes: SGPB_RS09010

80. diacylglycerol kinase (n-C16:0), EC 2.7.1.107
   1,2-Diacyl-sn-glycerol (dihexadecanoyl, n-C16:0) + ATP => ADP + H+ + 1,2-dihexadecanoyl-sn-glycerol 3-phosphate  (cytosol)
   Genes: SGPB_RS07715

81. diacylglycerol kinase (n-C16:1), EC 2.7.1.107
   1,2-Diacyl-sn-glycerol (dihexadec-9-enoyl, n-C16:1) + ATP => ADP + H+ + 1,2-dihexadec-9-enoyl-sn-glycerol 3-phosphate  (cytosol)
   Genes: SGPB_RS07715

82. CDP-diacylglycerol synthetase (n-C16:1), EC 2.7.7.41
   CTP + H+ + 1,2-dihexadec-9-enoyl-sn-glycerol 3-phosphate => CDP-1,2-dihexadec-9-enoylglycerol + Diphosphate  (cytosol)
   Genes: SGPB_RS01140

83. Phosphatidylglycerol synthase (n-C16:1), EC 2.7.8.5
   CDP-1,2-dihexadec-9-enoylglycerol + Glycerol 3-phosphate => CMP + H+ + Phosphatidylglycerophosphate (dihexadec-9-enoyl, n-C16:1)  (cytosol)
   Genes: SGPB_RS10190

84. phosphatidylglycerol phosphate phosphatase (n-C16:1), EC 3.1.3.27
   H2O + Phosphatidylglycerophosphate (dihexadec-9-enoyl, n-C16:1) => Phosphatidylglycerol (dihexadec-9-enoyl, n-C16:1) + phosphate  (cytosol)
   Genes: SGPB_RS09010

85. diacylglycerol kinase (n-C18:0), EC 2.7.1.107
   1,2-Diacyl-sn-glycerol (dioctadecanoyl, n-C18:0) + ATP => ADP + H+ + 1,2-dioctadecanoyl-sn-glycerol 3-phosphate  (cytosol)
   Genes: SGPB_RS07715

86. diacylglycerol kinase (n-C18:1), EC 2.7.1.107
   1,2-Diacyl-sn-glycerol (dioctadec-11-enoyl, n-C18:1) + ATP => ADP + H+ + 1,2-dioctadec-11-enoyl-sn-glycerol 3-phosphate  (cytosol)
   Genes: SGPB_RS07715

87. CDP-diacylglycerol synthetase (n-C18:1), EC 2.7.7.41
   CTP + H+ + 1,2-dioctadec-11-enoyl-sn-glycerol 3-phosphate => CDP-1,2-dioctadec-11-enoylglycerol + Diphosphate  (cytosol)
   Genes: SGPB_RS01140

88. Phosphatidylglycerol synthase (n-C18:1), EC 2.7.8.5
   CDP-1,2-dioctadec-11-enoylglycerol + Glycerol 3-phosphate => CMP + H+ + Phosphatidylglycerophosphate (dioctadec-11-enoyl, n-C18:1)  (cytosol)
   Genes: SGPB_RS10190

89. phosphatidylglycerol phosphate phosphatase (n-C18:1), EC 3.1.3.27
   H2O + Phosphatidylglycerophosphate (dioctadec-11-enoyl, n-C18:1) => Phosphatidylglycerol (dioctadec-11-enoyl, n-C18:1) + phosphate  (cytosol)
   Genes: SGPB_RS09010

90. Glycerophosphodiester Phosphodiesterase (Glycerophosphocholine), EC 3.1.4.2, 3.1.4.46
   sn-Glycero-3-phosphocholine + H2O => Choline + Glycerol 3-phosphate + H+  (cytosol)
   Genes: SGPB_RS08725

91. glycerol-3-phosphate acyltransferase (C12:0), EC 2.3.1.15
   Dodecanoyl-ACP (n-C12:0ACP) + Glycerol 3-phosphate => 1-acyl-sn-glycerol 3-phosphate(2-) + acyl carrier protein  (cytosol)
   Genes: SGPB_RS00220 and SGPB_RS04455

92. 1-tetradecanoyl-sn-glycerol 3-phosphate O-acyltransferase (n-C12:0), EC 2.3.1.51
   1-acyl-sn-glycerol 3-phosphate(2-) + Dodecanoyl-ACP (n-C12:0ACP) => acyl carrier protein + 1,2-didodecanoyl-sn-glycerol 3-phosphate  (cytosol)
   Genes: SGPB_RS02985

93. glycerol-3-phosphate acyltransferase (C14:0), EC 2.3.1.15
   Glycerol 3-phosphate + Myristoyl-ACP (n-C14:0ACP) => 1-tetradecanoyl-sn-glycerol 3-phosphate + acyl carrier protein  (cytosol)
   Genes: SGPB_RS04455 and SGPB_RS00220

94. 1-tetradecanoyl-sn-glycerol 3-phosphate O-acyltransferase (n-C14:0), EC 2.3.1.51
   1-tetradecanoyl-sn-glycerol 3-phosphate + Myristoyl-ACP (n-C14:0ACP) => acyl carrier protein + 1,2-ditetradecanoyl-sn-glycerol 3-phosphate  (cytosol)
   Genes: SGPB_RS02985

95. glycerol-3-phosphate acyltransferase (C14:1), EC 2.3.1.15
   Glycerol 3-phosphate + cis-tetradec-7-enoyl-[acyl-carrier protein] (n-C14:1) => 1-tetradec-7-enoyl-sn-glycerol 3-phosphate + acyl carrier protein  (cytosol)
   Genes: SGPB_RS04455 and SGPB_RS00220

96. 1-tetradec-7-enoyl-sn-glycerol 3-phosphate O-acyltransferase (n-C14:1), EC 2.3.1.51
   1-tetradec-7-enoyl-sn-glycerol 3-phosphate + cis-tetradec-7-enoyl-[acyl-carrier protein] (n-C14:1) => acyl carrier protein + 1,2-ditetradec-7-enoyl-sn-glycerol 3-phosphate  (cytosol)
   Genes: SGPB_RS02985

97. glycerol-3-phosphate acyltransferase (C16:0), EC 2.3.1.15
   Glycerol 3-phosphate + Palmitoyl-ACP (n-C16:0ACP) => 1-hexadecanoyl-sn-glycerol 3-phosphate + acyl carrier protein  (cytosol)
   Genes: SGPB_RS00220 and SGPB_RS04455

98. 1-hexadecanoyl-sn-glycerol 3-phosphate O-acyltransferase (n-C16:0), EC 2.3.1.51
   1-hexadecanoyl-sn-glycerol 3-phosphate + Palmitoyl-ACP (n-C16:0ACP) => acyl carrier protein + 1,2-dihexadecanoyl-sn-glycerol 3-phosphate  (cytosol)
   Genes: SGPB_RS02985

99. glycerol-3-phosphate acyltransferase (C16:1), EC 2.3.1.15
   Glycerol 3-phosphate + cis-hexadec-9-enoyl-[acyl-carrier protein] (n-C16:1) => 1-hexadec-9-enoyl-sn-glycerol 3-phosphate + acyl carrier protein  (cytosol)
   Genes: SGPB_RS04455 and SGPB_RS00220

100. 1-hexadec-7-enoyl-sn-glycerol 3-phosphate O-acyltransferase (n-C16:1), EC 2.3.1.51
   1-hexadec-9-enoyl-sn-glycerol 3-phosphate + cis-hexadec-9-enoyl-[acyl-carrier protein] (n-C16:1) => acyl carrier protein + 1,2-dihexadec-9-enoyl-sn-glycerol 3-phosphate  (cytosol)
   Genes: SGPB_RS02985

101. glycerol-3-phosphate acyltransferase (C18:0), EC 2.3.1.15
   Glycerol 3-phosphate + Octadecanoyl-ACP (n-C18:0ACP) => 1-octadecanoyl-sn-glycerol 3-phosphate + acyl carrier protein  (cytosol)
   Genes: SGPB_RS04455 and SGPB_RS00220

102. 1-octadecanoyl-sn-glycerol 3-phosphate O-acyltransferase (n-C18:0), EC 2.3.1.51
   1-octadecanoyl-sn-glycerol 3-phosphate + Octadecanoyl-ACP (n-C18:0ACP) => acyl carrier protein + 1,2-dioctadecanoyl-sn-glycerol 3-phosphate  (cytosol)
   Genes: SGPB_RS02985

103. glycerol-3-phosphate acyltransferase (C18:1), EC 2.3.1.15
   Glycerol 3-phosphate + cis-octadec-11-enoyl-[acyl-carrier protein] (n-C18:1) => 1-octadec-11-enoyl-sn-glycerol 3-phosphate + acyl carrier protein  (cytosol)
   Genes: SGPB_RS00220 and SGPB_RS04455

104. 1-octadec-7-enoyl-sn-glycerol 3-phosphate O-acyltransferase (n-C18:1), EC 2.3.1.51
   1-octadec-11-enoyl-sn-glycerol 3-phosphate + cis-octadec-11-enoyl-[acyl-carrier protein] (n-C18:1) => acyl carrier protein + 1,2-dioctadec-11-enoyl-sn-glycerol 3-phosphate  (cytosol)
   Genes: SGPB_RS02985

105. glycerol-3-phosphate cytidylyltransferase, EC 2.7.7.39
   CTP + Glycerol 3-phosphate + H+ => CDPglycerol + Diphosphate  (cytosol)

106. Glycerol-3-Phosphate Dehydrogenase (NAD), EC 1.1.1.94
   Glycerol 3-phosphate + NAD+ <=> Dihydroxyacetone phosphate + H+ + NADH  (cytosol)
   Genes: SGPB_RS09585

107. glycerol-3-phosphate dehydrogenase (NADP), EC 1.1.1.94
   Glycerol 3-phosphate + NADP+ => Dihydroxyacetone phosphate + H+ + NADPH  (cytosol)
   Genes: SGPB_RS09585

108. Glycerophosphodiester phosphodiesterase (Glycerophosphoethanolamine), EC 3.1.4.46
   sn-Glycero-3-phosphoethanolamine + H2O => Ethanolamine + Glycerol 3-phosphate + H+  (cytosol)
   Genes: SGPB_RS08725

109. Glycerophosphodiester phosphodiesterase (Glycerophosphoglycerol), EC 3.1.4.46
   Glycerophosphoglycerol + H2O => Glycerol 3-phosphate + Glycerol + H+  (cytosol)
   Genes: SGPB_RS08725

110. anteisoheptadecanoyl-Diacylglycerol kinase, EC 2.7.1.107
   1,2-Dianteisoheptadecanoyl-sn-glycerol + ATP => ADP + H+ + 1,2-dianteisoheptadecanoyl-sn-glycerol 3-phosphate (14-methyl-hexadecanoyl, anteiso-C17)  (cytosol)
   Genes: SGPB_RS07715

111. anteisopentadecanoyl-Diacylglycerol kinase, EC 2.7.1.107
   1,2-Dianteisopentadecanoyl-sn-glycerol + ATP => ADP + H+ + 1,2-dianteisopentadecanoyl-sn-glycerol 3-phosphate (12-methyl-tetradecanoyl, anteiso-C15)  (cytosol)
   Genes: SGPB_RS07715

112. isoheptadecanoyl-Diacylglycerol kinase, EC 2.7.1.107
   1,2-Diisoheptadecanoyl-sn-glycerol + ATP => ADP + H+ + 1,2-diisoheptadecanoyl-sn-glycerol 3-phosphate (15-methyl-hexadecanoyl, iso-C17)  (cytosol)
   Genes: SGPB_RS07715

113. isohexadecanoyl-Diacylglycerol kinase, EC 2.7.1.107
   1,2-Diisohexadecanoyl-sn-glycerol + ATP => ADP + H+ + 1,2-diisohexadecanoyl-sn-glycerol 3-phosphate (14-methyl-pentadecanoyl, iso-C16)  (cytosol)
   Genes: SGPB_RS07715

114. isopentadecanoyl-Diacylglycerol kinase, EC 2.7.1.107
   1,2-Diisopentadecanoyl-sn-glycerol + ATP => ADP + H+ + 1,2-diisopentadecanoyl-sn-glycerol 3-phosphate (13-methyl-tetradecanoyl, iso-C15)  (cytosol)
   Genes: SGPB_RS07715

115. isotetradecanoyl-Diacylglycerol kinase, EC 2.7.1.107
   1,2-Diisotetradecanoyl-sn-glycerol + ATP => ADP + H+ + 1,2-diisotetradecanoyl-sn-glycerol 3-phosphate (12-methyl-tridecanoyl, iso-C14)  (cytosol)
   Genes: SGPB_RS07715